Chorismate biosynthesis in Hallella multisaccharivorax DSM 17128

Class: Metabolic intermediate biosynthesis. Proteins placed by automatic annotation (unreviewed entries).

Sub-pathway: chorismate from D-erythrose 4-phosphate and phosphoenolpyruvate
Step 3 of 7: 3-dehydroquinate dehydratase (EC 4.2.1.10). Genes: aroQ (Premu_2243, F8N8N5)
  3-dehydroquinate = 3-dehydroshikimate + H2O [RHEA:21096]
Step 5 of 7: shikimate kinase (EC 2.7.1.71). Genes: aroK (Premu_0464, F8NBS0)
  shikimate + ATP = 3-phosphoshikimate + ADP + H(+) [RHEA:13121]
Step 6 of 7: 3-phosphoshikimate 1-carboxyvinyltransferase (EC 2.5.1.19). Genes: aroA (Premu_1134, F8N8K7)
  3-phosphoshikimate + phosphoenolpyruvate = 5-O-(1-carboxyvinyl)-3-phosphoshikimate + phosphate [RHEA:21256]
Step 7 of 7: chorismate synthase (EC 4.2.3.5). Genes: aroC (Premu_1081, F8N883)
  5-O-(1-carboxyvinyl)-3-phosphoshikimate = chorismate + phosphate [RHEA:21020]
